Organism: Dysgonomonas gadei ATCC BAA-286
Category: Metabolic
Propagated by homology from PW002071

Description
The salvage of adenine begins with adenine being transporter into the cytosol through a adeP hydrogen symporter. Once in the cytosol adenine is degraded by reacting with a ribose-1-phosphate through an adenosine phosphorylase resulting in the release of a phosphate and adenosine. Adenosine is then deaminated by reacting with water, a hydrogen ion and an adenosine deaminase resulting in the release of an ammonium and a inosine . Inosine can then be phosphorylated through an ATP driven inosine kinase resulting in the release of an ADP, a hydrogen ion and a IMP

Proteins
uridine phosphorylase; Carbohydrate kinase

Genes in the diagram
HMPREF9455_03759, HMPREF9455_03526, HMPREF9455_01698, HMPREF9455_02291

Compounds and other labels in the diagram
Adenine; Adenosine; Adenosine diphosphate; Adenosine triphosphate; Ammonium; Aspartate; Hydrogen Ion; Inosine; Inosinic acid; Phosphate; Protein; Ribose 1-phosphate; Water

Pathway: Adenine and Adenosine Salvage II (PW686772)